MapMan bin: Protein biosynthesis > ribosome biogenesis > small ribosomal subunit (SSU) > SSU processome > pre-40S ribosomal subunit nuclear assembly > UtpB module > assembly factor (PWP2/UTP1)
Species: Physcomitrium patens
Database: MapMan bin assignment (PLAZA 5.0)
Identifier: 17.1.3.2.1.3.5
Parent bin: Protein biosynthesis > ribosome biogenesis > small ribosomal subunit (SSU) > SSU processome > pre-40S ribosomal subunit nuclear assembly > UtpB module

Genes assigned to this bin (1):
- LOC112285031 (periodic tryptophan protein 2)
